Organism: Tripterygium wilfordii
Source: MapMan bin assignment (PLAZA 5.0)

Genes assigned to this bin (2):
- TWI15G0894
- TWI81G0497

MapMan bin: Chromatin organisation > nucleosome remodeling > SWI/SNF chromatin remodeling complexes > plant-specific components > component G2481-1
Identifier: 12.4.1.3.2
Parent bin: Chromatin organisation > nucleosome remodeling > SWI/SNF chromatin remodeling complexes > plant-specific components
